Pathway: Carbon fixation pathways in prokaryotes - Streptococcus pneumoniae INV200 (serotype 14)
KEGG pathway snv00720
Organism: Streptococcus pneumoniae INV200 (serotype 14) (Prokaryotes > Bacteria > Bacilli > Streptococcus)
Derived from the reference map by orthology, which does not show that the pathway is active here.
Class: Metabolism > Energy metabolism

[Phosphate acetyltransferase-acetate kinase pathway, acetyl-CoA => acetate (module M00579, complete in this genome)]
(1) Acetyl-CoA <=> Acetyl phosphate. Acetyl-CoA + Orthophosphate <=> CoA + Acetyl phosphate (R00230, EC 2.3.1.8). Catalysed by phosphate acetyltransferase: pta (SPNINV200_11050).
(2) Acetyl phosphate <=> Acetate. ATP + Acetate <=> ADP + Acetyl phosphate (R00315, EC 2.7.2.1). Catalysed by acetate kinase: ackA (SPNINV200_18570).

[Further reactions]
* Acetyl-CoA => Malonyl-CoA. ATP + Acetyl-CoA + HCO3- <=> ADP + Orthophosphate + Malonyl-CoA (R00742, EC 6.4.1.2). Catalysed by acetyl-CoA carboxylase, biotin carboxylase subunit: accC (SPNINV200_03860); acetyl-CoA carboxylase carboxyl transferase subunit alpha: accA (SPNINV200_03880); acetyl-CoA carboxylase carboxyl transferase subunit beta: accD (SPNINV200_03870); acetyl-CoA carboxylase biotin carboxyl carrier protein: fabE (SPNINV200_03840).
* Phosphoenolpyruvate => Oxaloacetate. Orthophosphate + Oxaloacetate <=> H2O + Phosphoenolpyruvate + CO2 (R00345, EC 4.1.1.31). Catalysed by phosphoenolpyruvate carboxylase: ppc (SPNINV200_11370).
* Formate + Tetrahydrofolate => 10-Formyltetrahydrofolate. Tetrahydrofolate + Formate + ATP <=> ADP + Orthophosphate + 10-Formyltetrahydrofolate (R00943, EC 6.3.4.3). Catalysed by formate--tetrahydrofolate ligase: fhs1 (SPNINV200_10060).
* 10-Formyltetrahydrofolate => 5,10-Methenyltetrahydrofolate. 5,10-Methenyltetrahydrofolate + H2O <=> 10-Formyltetrahydrofolate + H+ (R01655, EC 3.5.4.9). Catalysed by methylenetetrahydrofolate dehydrogenase (NADP+) / methenyltetrahydrofolate cyclohydrolase: folD (SPNINV200_07250).
* 5,10-Methenyltetrahydrofolate => 5,10-Methylenetetrahydrofolate. 5,10-Methylenetetrahydrofolate + NADP+ <=> 5,10-Methenyltetrahydrofolate + NADPH (R01220, EC 1.5.1.5). Catalysed by methylenetetrahydrofolate dehydrogenase (NADP+) / methenyltetrahydrofolate cyclohydrolase: folD.
* 5,10-Methylenetetrahydrofolate => 5-Methyltetrahydrofolate. 5-Methyltetrahydrofolate + NAD+ <=> 5,10-Methylenetetrahydrofolate + NADH + H+ (R07168, EC 1.5.1.54). Catalysed by methylenetetrahydrofolate reductase (NADH): metF (SPNINV200_05190).

[Modules complete in this genome]
* Phosphate acetyltransferase-acetate kinase pathway, acetyl-CoA => acetate (M00579)
